Organism: Brevibacillus brevis NBRC 100599, genome GCF_000010165.1 (Bacilli); 3 of 4 orthologous groups of one pathway present.

- SerA, Phosphoglycerate dehydrogenase (COG0111; EC 1.1.1.95): BBR47_RS12370 (WP_012686110.1, 527 aa)
- SerB, Phosphoserine phosphatase (COG0560; EC 3.1.3.3): BBR47_RS27975 (WP_041749709.1, 427 aa)
- GlyA, Glycine/serine hydroxymethyltransferase (COG0112; EC 2.1.2.1): BBR47_RS13950 (WP_015891042.1, 445 aa), BBR47_RS27345 (WP_015893639.1, 416 aa)
Not found in this genome: SerC (COG1932)

Pathway or system: Serine biosynthesis.
